# Candidatus Vallotia cooleyia isolate 19-005_Vallotia

Carbohydrate-active enzymes of this genome, by CAZy family (locus or protein name [GenBank protein]).
Taxonomy ID: 1177211
Lineage: cellular organisms; Bacteria; Pseudomonadota; Betaproteobacteria; Burkholderiales; Burkholderiaceae; Candidatus Vallotia
Glycoside Hydrolases (GH) in 3 proteins; GlycosylTransferases (GT) in 19 proteins; Carbohydrate Esterases (CE) in 1 proteins; Carbohydrate-Binding Modules (CBM) in 2 proteins

GH15
  GJV44_00738 [UDG82457.1]
GH23+CBM50
  GJV44_00249 [UDG82018.1]
GH103
  GJV44_00305 (MltB) [UDG82069.1]
GT2
  GJV44_00255 (Glft1) [UDG82023.1]
  GJV44_00150 (ArnC) [UDG81935.1]
  GJV44_00721 (WbbL) [UDG82440.1]
GT2+GT4
  GJV44_00691 (Msha_2) [UDG82417.1]
GT4
  GJV44_00261 (Msha_1) [UDG82028.1]
GT9
  GJV44_00758 (RfaF) [UDG82475.1]
  GJV44_00713 (RfaC) (fragment) [UDG82432.1]
GT19
  GJV44_00107 (LpxB) [UDG81894.1]
GT28
  GJV44_00472 (MurG) [UDG82223.1]
GT30
  GJV44_00711 (WaaA) [UDG82430.1]
GT51
  GJV44_00527 (MrcA) [UDG82270.1]
GT83
  GJV44_00147 (ArnT) [UDG81932.1]
GT104
  GJV44_00265 (EarP) [UDG82030.1]
GT111+GT8
  GJV44_00257 [UDG82025.1]
GT119
  GJV44_00473 (FtsW) [UDG82224.1]
  GJV44_00899 (MrdB) [UDG82600.1]
GT121
  GJV44_00717 (RfaL) [UDG82436.1]
CE11
  GJV44_00466 (LpxC) [UDG82217.1]
CBM50
  GJV44_00181 (fragment) [UDG81962.1]